IMP biosynthesis via de novo pathway in Neisseria weixii

Class: Purine metabolism. Proteins placed by automatic annotation (unreviewed entries).

Sub-pathway: IMP from 5-formamido-1-(5-phospho-D-ribosyl)imidazole-4-carboxamide
Step 1 of 1: IMP cyclohydrolase (EC 3.5.4.10); phosphoribosylaminoimidazolecarboxamide formyltransferase (EC 2.1.2.3). Genes: purH (EGK74_12095, A0A3N4MJA1)
  IMP + H2O = 5-formamido-1-(5-phospho-D-ribosyl)imidazole-4-carboxamide [RHEA:18445]
  (6R)-10-formyltetrahydrofolate + 5-amino-1-(5-phospho-beta-D-ribosyl)imidazole-4-carboxamide = 5-formamido-1-(5-phospho-D-ribosyl)imidazole-4-carboxamide + (6S)-5,6,7,8-tetrahydrofolate [RHEA:22192]

Sub-pathway: N(1)-(5-phospho-D-ribosyl)glycinamide from 5-phospho-alpha-D-ribose 1-diphosphate
Step 1 of 2: amidophosphoribosyltransferase (EC 2.4.2.14). Genes: purF (EGK74_02215, A0A3N4N1T0)
  5-phospho-beta-D-ribosylamine + L-glutamate + diphosphate = 5-phospho-alpha-D-ribose 1-diphosphate + L-glutamine + H2O [RHEA:14905]
Step 2 of 2: phosphoribosylamine--glycine ligase (EC 6.3.4.13). Genes: purD (EGK74_10370, A0A3N4N035)
  5-phospho-beta-D-ribosylamine + glycine + ATP = N(1)-(5-phospho-beta-D-ribosyl)glycinamide + ADP + phosphate + H(+) [RHEA:17453]

Sub-pathway: N(2)-formyl-N(1)-(5-phospho-D-ribosyl)glycinamide from N(1)-(5-phospho-D-ribosyl)glycinamide (10-formyl THF route)
Step 1 of 1: phosphoribosylglycinamide formyltransferase 1 (EC 2.1.2.2). Genes: purN (EGK74_05175, A0A3N4MYI2)
  N(1)-(5-phospho-beta-D-ribosyl)glycinamide + (6R)-10-formyltetrahydrofolate = N(2)-formyl-N(1)-(5-phospho-beta-D-ribosyl)glycinamide + (6S)-5,6,7,8-tetrahydrofolate + H(+) [RHEA:15053]

Sub-pathway: 5-amino-1-(5-phospho-D-ribosyl)imidazole from N(2)-formyl-N(1)-(5-phospho-D-ribosyl)glycinamide
Step 1 of 2: phosphoribosylformylglycinamidine synthase (EC 6.3.5.3). Genes: purL (EGK74_08355, A0A3N4MXP0)
  N(2)-formyl-N(1)-(5-phospho-beta-D-ribosyl)glycinamide + L-glutamine + ATP + H2O = 2-formamido-N(1)-(5-O-phospho-beta-D-ribosyl)acetamidine + L-glutamate + ADP + phosphate + H(+) [RHEA:17129]
Step 2 of 2: phosphoribosylformylglycinamidine cyclo-ligase (EC 6.3.3.1). Genes: purM (EGK74_09090, A0A3N4MW33)
  2-formamido-N(1)-(5-O-phospho-beta-D-ribosyl)acetamidine + ATP = 5-amino-1-(5-phospho-beta-D-ribosyl)imidazole + ADP + phosphate + H(+) [RHEA:23032]

Sub-pathway: 5-amino-1-(5-phospho-D-ribosyl)imidazole-4-carboxylate from 5-amino-1-(5-phospho-D-ribosyl)imidazole (N5-CAIR route)
Step 1 of 2: 5-(carboxyamino)imidazole ribonucleotide synthase (EC 6.3.4.18). Genes: purK (EGK74_01210, A0A3N4N4X5)
  5-amino-1-(5-phospho-beta-D-ribosyl)imidazole + hydrogencarbonate + ATP = 5-carboxyamino-1-(5-phospho-D-ribosyl)imidazole + ADP + phosphate + 2 H(+) [RHEA:19317]
Step 2 of 2: 5-(carboxyamino)imidazole ribonucleotide mutase (EC 5.4.99.18). Genes: purE (EGK74_01290, A0A3N4N8N1)
  5-carboxyamino-1-(5-phospho-D-ribosyl)imidazole + H(+) = 5-amino-1-(5-phospho-D-ribosyl)imidazole-4-carboxylate [RHEA:13193]

Sub-pathway: 5-amino-1-(5-phospho-D-ribosyl)imidazole-4-carboxamide from 5-amino-1-(5-phospho-D-ribosyl)imidazole-4-carboxylate
Step 1 of 2: phosphoribosylaminoimidazolesuccinocarboxamide synthase (EC 6.3.2.6). Genes: purC (EGK74_02950, A0A3N4N3A0)
  5-amino-1-(5-phospho-D-ribosyl)imidazole-4-carboxylate + L-aspartate + ATP = (2S)-2-[5-amino-1-(5-phospho-beta-D-ribosyl)imidazole-4-carboxamido]succinate + ADP + phosphate + 2 H(+) [RHEA:22628]
Step 2 of 2: adenylosuccinate lyase (EC 4.3.2.2). Genes: EGK74_10950 (A0A3N4MRN3)
  N(6)-(1,2-dicarboxyethyl)-AMP = fumarate + AMP [RHEA:16853]
  (2S)-2-[5-amino-1-(5-phospho-beta-D-ribosyl)imidazole-4-carboxamido]succinate = 5-amino-1-(5-phospho-beta-D-ribosyl)imidazole-4-carboxamide + fumarate [RHEA:23920]
